Path2Models BMID000000140519: Valine, leucine and isoleucine degradation
Organism: Carnobacterium sp. (strain 17-4)
18 reactions and 16 genes.
The model assigns no subsystems; reactions are grouped by the KEGG pathway of their KEGG reaction, so a group may be only a fragment of its pathway. Arrows are two-way because the pipeline did not curate directions.

- H(+) + CoA + (3S)-3-hydroxy-3-methylglutaryl-CoA(5-) <-> acetoacetyl-CoA(4-) + H2O + acetyl-CoA(4-) in the intracellular. acetyl-CoA:acetoacetyl-CoA C-acetyltransferase (thioester-hydrolysing, carboxymethyl-forming) (EC 2.3.3.10, 4.1.3.5), encoded by CAR_c19400.
- CoA + acetoacetyl-CoA(4-) <-> 2 acetyl-CoA(4-) in the intracellular. Acetyl-CoA:acetyl-CoA C-acetyltransferase (EC 2.3.1.16, 2.3.1.9), encoded by CAR_c13410 or CAR_c21870.
- CoA + 2-methylacetoacetyl-CoA(4-) <-> acetyl-CoA(4-) + propionyl-CoA(4-) in the intracellular. acetyl-CoA:propanoyl-CoA 2-C-acetyltransferase (EC 2.3.1.16, 2.3.1.9), encoded by CAR_c16340.
- AH2 + methacrylyl-CoA <-> isobutyryl-CoA + an oxidized electron acceptor in the intracellular. 2-methylpropanoyl-CoA:(acceptor) 2,3-oxidoreductase (EC 1.3.8.1, 1.3.8.7, 1.3.99.-, 1.3.99.12), encoded by CAR_c21860.
- AH2 + 2-methylbut-2-enoyl-CoA <-> 2-methylbutanoyl-CoA + an oxidized electron acceptor in the intracellular. (S)-2-methylbutanoyl-CoA:acceptor 2,3-oxidoreductase (EC 1.3.8.1, 1.3.8.7, 1.3.99.12, 1.3.99.2, 1.3.99.3), encoded by CAR_c21860.
- dihydrolipoylprotein + 2-methylbutanoyl-CoA <-> CoA + [Dihydrolipoyllysine-residue (2-methylpropanoyl)transferase] S-(2-methylbutanoyl)dihydrolipoyllysine in the intracellular. (S)-2-methylbutanoyl-CoA:enzyme N6-(dihydrolipoyl)lysine S-(2-methylbutanoyl)transferase (EC 2.3.1.168), encoded by CAR_c09210.
- H(+) + [Dihydrolipoyllysine-residue (2-methylpropanoyl)transferase] S-(2-methylbutanoyl)dihydrolipoyllysine + Thiamine diphosphate <-> 2-Methyl-1-hydroxybutyl-TPP + Enzyme N6-(lipoyl)lysine in the intracellular. R07604 (EC 1.2.4.4), encoded by CAR_c09210.
- 2 H(+) + (S)-3-methyl-2-oxovalerate + Thiamine diphosphate <-> CO(2) + 2-Methyl-1-hydroxybutyl-TPP in the intracellular. R07603 (EC 1.2.4.4), encoded by CAR_c09210.
- H(+) + NADH(2-) + Enzyme N6-(lipoyl)lysine <-> dihydrolipoylprotein + NAD(+) in the intracellular. enzyme N6-(dihydrolipoyl)lysine:NAD+ oxidoreductase (EC 1.8.1.4), encoded by CAR_c09210 or CAR_c09180 or CAR_c09190 or CAR_c09200.
- H2O + NAD(+) + (S)-methylmalonate semialdehyde <-> 2 H(+) + NADH(2-) + methylmalonate(2-) in the intracellular. (S)-Methylmalonate semialdehyde:NAD+ oxidoreductase (EC 1.2.1.3), encoded by CAR_c19210.
- 3-hydroxy-2-isobutyrate + NAD(+) <-> H(+) + NADH(2-) + (S)-methylmalonate semialdehyde in the intracellular. 3-Hydroxy-2-methylpropanoate:NAD+ oxidoreductase (EC 1.1.1.31, 1.1.1.35), encoded by CAR_c07750 or MetaCyc_GHHT_775_MONOMER.
- 2-oxoglutarate + (S)-3-aminoisobutyric acid zwitterion <-> L-glutamate + (S)-methylmalonate semialdehyde in the intracellular. L-3-amino-isobutanoate:2-oxoglutarate aminotransferase (EC 2.6.1.22), encoded by MetaCyc_GHHT_421_MONOMER.
- 3-methyl-2-oxobutanoate + L-glutamate <-> L-valine zwitterion + 2-oxoglutarate in the intracellular. L-Valine:2-oxoglutarate aminotransferase (EC 2.6.1.42, 2.6.1.6), encoded by CAR_c19290 or CAR_c24450 or MetaCyc_GHHT_2445_MONOMER.
- 2-oxoglutarate + L-isoleucine zwitterion <-> (S)-3-methyl-2-oxovalerate + L-glutamate in the intracellular. L-Isoleucine:2-oxoglutarate aminotransferase (EC 2.6.1.42, 2.6.1.67), encoded by CAR_c19290 or CAR_c24450 or MetaCyc_GHHT_2445_MONOMER.
- H2O + L-isoleucine zwitterion + dioxygen <-> NH4(+) + hydrogen peroxide + (S)-3-methyl-2-oxovalerate in the intracellular. L-Isoleucine:oxygen oxidoreductase (deaminating) (EC 1.4.3.2), encoded by CAR_c19290 or CAR_c24450.
- H(+) + NADH(2-) + NH4(+) + 4-methyl-2-oxopentanoate <-> L-leucine zwitterion + H2O + NAD(+) in the intracellular. L-leucine:NAD+ oxidoreductase (deaminating) (EC 1.4.1.9), encoded by CAR_c19290 or CAR_c24450.
- 4-methyl-2-oxopentanoate + L-glutamate <-> L-leucine zwitterion + 2-oxoglutarate in the intracellular. L-Leucine:2-oxoglutarate aminotransferase (EC 2.6.1.42, 2.6.1.6, 2.6.1.67), encoded by CAR_c19290 or CAR_c24450 or MetaCyc_GHHT_2445_MONOMER.
- H(+) + NADH(2-) + NH4(+) + 3-methyl-2-oxobutanoate <-> L-valine zwitterion + H2O + NAD(+) in the intracellular. L-Valine:NAD+ oxidoreductase(deaminating) (EC 1.4.1.23, 1.4.1.9), encoded by CAR_c19290 or CAR_c24450.